Solute transport > carrier-mediated transport > BART superfamily
Physcomitrium patens, MapMan bin assignment (PLAZA 5.0)

Identifier: 24.2.5
Parent bin: Solute transport > carrier-mediated transport
Child terms with annotated genes: Solute transport > carrier-mediated transport > BART superfamily > BASS family (7); Solute transport > carrier-mediated transport > BART superfamily > AEC family (10); Solute transport > carrier-mediated transport > BART superfamily > arsenite transporter (ACR3) (1)

Solute transport > carrier-mediated transport > BART superfamily > BASS family (7):
LOC112273229, LOC112276070, LOC112280035, LOC112282724, LOC112284725, LOC112291396, Pp3c18_12460

Solute transport > carrier-mediated transport > BART superfamily > AEC family (10):
Pp3c7_11130, LOC112276308, LOC112276099, LOC112272778, LOC112291180, Pp3c9_19600, LOC112291999, LOC112275026, LOC112292270, LOC112287491

Solute transport > carrier-mediated transport > BART superfamily > arsenite transporter (ACR3) (1):
- LOC112275864 (uncharacterized LOC112275864)
